Sulfitobacter faviae SCSIO W_1866
=================================

Carbohydrate-active enzymes of this genome, by CAZy family (locus or protein name [GenBank protein]).
Taxonomy ID: 1775881
Lineage: cellular organisms; Bacteria; Pseudomonadati; Pseudomonadota; Alphaproteobacteria; Rhodobacterales; Roseobacteraceae; Sulfitobacter
Glycoside Hydrolases (GH) in 19 proteins; GlycosylTransferases (GT) in 38 proteins; Carbohydrate Esterases (CE) in 4 proteins; Carbohydrate-Binding Modules (CBM) in 2 proteins

GH3 (1): PL335_08495 (NagZ) [WCE65445.1]
GH15 (1): PL335_16185 [WCE68363.1]
GH23 (4): PL335_09245 [WCE65589.1]; PL335_14920 [WCE66644.1]; PL335_06680 [WCE68270.1]; PL335_03920 [WCE68257.1]
GH24 (1): PL335_06495 [WCE67991.1]
GH25 (1): PL335_12995 [WCE66292.1]
GH102 (1): PL335_00410 [WCE66855.1]
GH103 (4): PL335_12080 [WCE66114.1]; PL335_14830 [WCE66627.1]; PL335_15300 [WCE66717.1]; PL335_09820 [WCE68296.1]
GH108 (1): PL335_08750 [WCE65494.1]
GH113 (1): PL335_06525 [WCE67996.1]
GH186 (1): PL335_15995 [WCE68533.1]
GHnc (3): PL335_01900 [WCE67135.1]; PL335_12110 [WCE66120.1]; PL335_02690 [WCE67273.1]
GT2 (13): PL335_00065 [WCE66788.1]; PL335_04850 [WCE67672.1]; PL335_12420 [WCE66181.1]; PL335_13405 [WCE66368.1]; PL335_04825 [WCE67667.1]; PL335_05200 [WCE67740.1]; PL335_10645 [WCE65850.1]; PL335_04830 [WCE67668.1]; PL335_04875 [WCE67677.1]; PL335_10895 [WCE65892.1]; PL335_16065 [WCE68525.1]; PL335_16005 (MdoH) [WCE68513.1]; PL335_17190 [WCE68580.1]
GT4 (6): PL335_10890 [WCE65891.1]; PL335_01115 [WCE66987.1]; PL335_00055 [WCE66786.1]; PL335_10905 [WCE65894.1]; PL335_05555 [WCE67811.1]; PL335_04880 [WCE67678.1]
GT14 (2): PL335_01470 [WCE67054.1]; PL335_00045 [WCE66784.1]
GT19 (1): PL335_06775 (LpxB) [WCE68045.1]
GT20 (1): PL335_16165 [WCE68359.1]
GT25 (1): PL335_01945 [WCE67143.1]
GT26 (1): PL335_04835 [WCE67669.1]
GT28 (1): PL335_05320 [WCE67764.1]
GT30 (2): PL335_01760 [WCE67108.1]; PL335_05560 [WCE67812.1]
GT51 (3): PL335_01505 [WCE67061.1]; PL335_01065 (MtgA) [WCE66977.1]; PL335_06045 [WCE67904.1]
GT70 (1): PL335_16620 (fragment) [WCE68606.1]
GT107+GT107 (1): PL335_10410 [WCE65806.1]
GT119 (2): PL335_05315 (FtsW) [WCE67763.1]; PL335_13765 (RodA) [WCE66439.1]
GTnc (3): PL335_01950 [WCE67144.1]; PL335_08810 [WCE65506.1]; PL335_10900 [WCE65893.1]
CE4 (2): PL335_16950 (PuuE) [WCE68660.1]; PL335_07585 (PuuE) [WCE68195.1]
CE9 (1): PL335_14875 (NagA) [WCE66635.1]
CE11 (1): PL335_05370 (LpxC) [WCE67774.1]
CBM50 (2): PL335_09985 [WCE65728.1]; PL335_05855 [WCE67870.1]